A KEGG organism pathway
Organism: Chryseobacterium capnotolerans (Prokaryotes > Bacteria > Bacteroidota > Chryseobacterium)
The steps and any description are KEGG's general ones. This genome's genes are matched to them by orthology.

[Reactions]
Ammonia => L-Glutamine. ATP + L-Glutamate + Ammonia <=> ADP + Orthophosphate + L-Glutamine (R00253, EC 6.3.1.2). Catalysed by glutamine synthetase: H5J24_21620.
L-Glutamate <=> Ammonia. L-Glutamate + NADP+ + H2O <=> 2-Oxoglutarate + Ammonia + NADPH + H+ (R00248, EC 1.4.1.4). Catalysed by glutamate dehydrogenase (NADP+): gdhA (H5J24_21870).
CO2 => HCO3-. HCO3- + H+ <=> CO2 + H2O (R10092, EC 4.2.1.1). Catalysed by carbonic anhydrase: H5J24_20990, H5J24_21005.
2-Nitropropane => Nitrite. Ethylnitronate + Oxygen + Reduced FMN <=> Acetaldehyde + Nitrite + FMN + H2O (R00025, EC 1.13.12.16). Catalysed by nitronate monooxygenase: H5J24_17255.

Name of this pathway: Nitrogen metabolism - Chryseobacterium capnotolerans
KEGG pathway ccao00910
Class: Metabolism > Energy metabolism
